Pathway: Valine, leucine and isoleucine biosynthesis - Leptodesmis sichuanensis
KEGG pathway lsc00290
Organism: Leptodesmis sichuanensis (Prokaryotes > Bacteria > Cyanobacteriota > Leptodesmis)
The steps and any description are KEGG's general ones. This genome's genes are matched to them by orthology.
Class: Metabolism > Amino acid metabolism

[Valine/isoleucine biosynthesis, pyruvate => valine / 2-oxobutanoate => isoleucine (module M00019, complete in this genome)]
Step 1: Pyruvate => (S)-2-Acetolactate. (S)-2-Acetolactate + CO2 <=> 2 Pyruvate (R00226, EC 2.2.1.6). Catalysed by acetolactate synthase I/II/III large subunit: KIK02_16185, ilvB (KIK02_22735); acetolactate synthase I/III small subunit: ilvN (KIK02_07270).
Step 2: (S)-2-Acetolactate <=> 3-Hydroxy-3-methyl-2-oxobutanoic acid (R05071, EC 1.1.1.86). Catalysed by ketol-acid reductoisomerase: ilvC (KIK02_13715).
Step 3: 3-Hydroxy-3-methyl-2-oxobutanoic acid <=> (R)-2,3-Dihydroxy-3-methylbutanoate. (R)-2,3-Dihydroxy-3-methylbutanoate + NADP+ <=> 3-Hydroxy-3-methyl-2-oxobutanoic acid + NADPH + H+ (R04440, EC 1.1.1.86). Catalysed by ketol-acid reductoisomerase: ilvC.
Alternative to steps 2-3: (S)-2-Acetolactate => (R)-2,3-Dihydroxy-3-methylbutanoate. (R)-2,3-Dihydroxy-3-methylbutanoate + NADP+ <=> (S)-2-Acetolactate + NADPH + H+ (R04439, EC 1.1.1.86). Catalysed by ketol-acid reductoisomerase: ilvC.
Step 4: (R)-2,3-Dihydroxy-3-methylbutanoate => 3-Methyl-2-oxobutanoic acid. (R)-2,3-Dihydroxy-3-methylbutanoate <=> 3-Methyl-2-oxobutanoic acid + H2O (R04441, EC 4.2.1.9). Catalysed by dihydroxy-acid dehydratase: ilvD (KIK02_00600).
Step 5: 3-Methyl-2-oxobutanoic acid => L-Valine. L-Valine + 2-Oxoglutarate <=> 3-Methyl-2-oxobutanoic acid + L-Glutamate (R01214, EC 2.6.1.42). Catalysed by branched-chain amino acid aminotransferase: KIK02_16230.
Step 6: New starting compound: 2-Oxobutanoate => (S)-2-Aceto-2-hydroxybutanoate. Pyruvate + 2-Oxobutanoate <=> (S)-2-Aceto-2-hydroxybutanoate + CO2 (R08648, EC 2.2.1.6). Catalysed by acetolactate synthase I/II/III large subunit: KIK02_16185, ilvB; acetolactate synthase I/III small subunit: ilvN.
Step 7: (S)-2-Aceto-2-hydroxybutanoate <=> (R)-3-Hydroxy-3-methyl-2-oxopentanoate (R05069, EC 1.1.1.86). Catalysed by ketol-acid reductoisomerase: ilvC.
Step 8: (R)-3-Hydroxy-3-methyl-2-oxopentanoate <=> (R)-2,3-Dihydroxy-3-methylpentanoate. (R)-2,3-Dihydroxy-3-methylpentanoate + NADP+ <=> (R)-3-Hydroxy-3-methyl-2-oxopentanoate + NADPH + H+ (R05068, EC 1.1.1.86). Catalysed by ketol-acid reductoisomerase: ilvC.
Step 9: (R)-2,3-Dihydroxy-3-methylpentanoate => (S)-3-Methyl-2-oxopentanoic acid. (R)-2,3-Dihydroxy-3-methylpentanoate <=> (S)-3-Methyl-2-oxopentanoic acid + H2O (R05070, EC 4.2.1.9). Catalysed by dihydroxy-acid dehydratase: ilvD.
Step 10: (S)-3-Methyl-2-oxopentanoic acid => L-Isoleucine. L-Isoleucine + 2-Oxoglutarate <=> (S)-3-Methyl-2-oxopentanoic acid + L-Glutamate (R02199, EC 2.6.1.42). Catalysed by branched-chain amino acid aminotransferase: KIK02_16230.

[Leucine biosynthesis, 2-oxoisovalerate => 2-oxoisocaproate (module M00432, complete in this genome)]
Step 1: 3-Methyl-2-oxobutanoic acid + Acetyl-CoA => alpha-Isopropylmalate. alpha-Isopropylmalate + CoA <=> Acetyl-CoA + 3-Methyl-2-oxobutanoic acid + H2O (R01213, EC 2.3.3.13). Catalysed by 2-isopropylmalate synthase: cimA (KIK02_10500), KIK02_17565, KIK02_18935.
Step 2: alpha-Isopropylmalate <=> (2R,3S)-3-Isopropylmalate. alpha-Isopropylmalate <=> 2-Isopropylmaleate + H2O (R03968, EC 4.2.1.33). Catalysed by 3-isopropylmalate/(R)-2-methylmalate dehydratase large subunit: leuC (KIK02_03400); 3-isopropylmalate/(R)-2-methylmalate dehydratase small subunit: leuD (KIK02_17465). Then: (2R,3S)-3-Isopropylmalate <=> 2-Isopropylmaleate + H2O (R04001, EC 4.2.1.33). Catalysed by 3-isopropylmalate/(R)-2-methylmalate dehydratase large subunit: leuC; 3-isopropylmalate/(R)-2-methylmalate dehydratase small subunit: leuD.
Step 3: (2R,3S)-3-Isopropylmalate => 4-Methyl-2-oxopentanoate. (2R,3S)-3-Isopropylmalate + NAD+ <=> (2S)-2-Isopropyl-3-oxosuccinate + NADH + H+ (R04426, EC 1.1.1.85). Catalysed by 3-isopropylmalate dehydrogenase: leuB (KIK02_14630). Then: 4-Methyl-2-oxopentanoate + CO2 <=> (2S)-2-Isopropyl-3-oxosuccinate (R01652). Non-enzymatic.

[Isoleucine biosynthesis, pyruvate => 2-oxobutanoate (module M00535, partly present)]
Step 1: Pyruvate => (R)-2-Methylmalate. Reaction R07399. No gene is listed for this step.
Step 2: (R)-2-Methylmalate => 2-Methylmaleate. (R)-2-Methylmalate <=> 2-Methylmaleate + H2O (R03896, EC 4.2.1.35). Catalysed by 3-isopropylmalate/(R)-2-methylmalate dehydratase large subunit: leuC; 3-isopropylmalate/(R)-2-methylmalate dehydratase small subunit: leuD.
Step 3: 2-Methylmaleate => D-erythro-3-Methylmalate. 2-Methylmaleate + H2O <=> D-erythro-3-Methylmalate (R03898, EC 4.2.1.35). Catalysed by 3-isopropylmalate/(R)-2-methylmalate dehydratase large subunit: leuC; 3-isopropylmalate/(R)-2-methylmalate dehydratase small subunit: leuD.
Step 4: D-erythro-3-Methylmalate => 2-Oxobutanoate. 2-Oxobutanoate + CO2 + NADH + H+ <=> D-erythro-3-Methylmalate + NAD+ (R00994, EC 1.1.1.85). Catalysed by 3-isopropylmalate dehydrogenase: leuB.

[Further reactions]
L-Threonine => 2-Oxobutanoate. L-Threonine <=> 2-Oxobutanoate + Ammonia (R00996, EC 4.3.1.19). Catalysed by threonine dehydratase: ilvA (KIK02_24430).
3-Methyl-2-oxobutanoic acid <=> L-Valine. L-Valine + Pyruvate <=> 3-Methyl-2-oxobutanoic acid + L-Alanine (R01215, EC 2.6.1.66). Catalysed by valine--pyruvate aminotransferase: KIK02_18880.
L-Leucine <=> 4-Methyl-2-oxopentanoate. L-Leucine + 2-Oxoglutarate <=> 4-Methyl-2-oxopentanoate + L-Glutamate (R01090, EC 2.6.1.42). Catalysed by branched-chain amino acid aminotransferase: KIK02_16230.

[Modules complete in this genome]
Valine/isoleucine biosynthesis, pyruvate => valine / 2-oxobutanoate => isoleucine (M00019)
Isoleucine biosynthesis, threonine => 2-oxobutanoate => isoleucine (M00570)
Leucine biosynthesis, 2-oxoisovalerate => 2-oxoisocaproate (M00432)
